Pantothenate/CoA biosynthesis in Candidatus Koribacter versatilis Ellin345

Genome GCF_000014005.1 (Acidobacteriota); 6 of 13 orthologous groups present.

- PanB, Ketopantoate hydroxymethyltransferase (COG0413; EC 2.1.2.11): ACID345_RS24710 (WP_011525541.1, 295 aa)
- GadA, Aspartate 1-decarboxylase (COG0076; EC 4.1.1.11): ACID345_RS04800 (WP_011521739.1, 466 aa), ACID345_RS06595 (WP_011522086.1, 477 aa), ACID345_RS11120 (WP_011522962.1, 479 aa)
- PanC, Pantothenate synthetase (pantoate--beta-alanine ligase, AMP-forming) (COG0414; EC 6.3.2.1): ACID345_RS24695 (WP_011525538.1, 291 aa)
- CoaBC, Phosphopantothenoylcysteine synthetase (COG0452; EC 4.1.1.36;EC 6.3.2.5): ACID345_RS19570 (WP_041856958.1, 407 aa)
- CoaD, Phosphopantetheine adenylyltransferase (COG0669; EC 2.7.7.3): ACID345_RS02895 (WP_041855385.1, 163 aa)
- CoaE, Dephospho-CoA kinase (COG0237; EC 2.7.1.24): ACID345_RS22995 (WP_011525220.1, 207 aa)
Not found in this genome: PanE (COG1893), PanD (COG0853), aPPS (COG1701), CoaA (COG1072), PanK (COG5146), PoK (COG1829), CAB4 (COG1019)
